# statin pharmacokinetics pathway

Organism: Rattus rattus
Source: Rat Genome Database Pathway Ontology annotations
Evidence codes: ISO sequence orthology

The pathway of processing - absorption, distribution, metabolism or elimination - of statin. Statins are a class of drugs used to lower cholesterol. They act as inhibitors of HMG-CoA reductase, the enzyme that catalyzes an early rate-limiting step in cholesterol biosynthesis. Genetic variations can result in changes in the availability of the drug.

Genes annotated directly (6):
- Abcb1 (ATP binding cassette subfamily B member 1): ISO PMID:17353665
- Abcb11 (ATP binding cassette subfamily B member 11): ISO PMID:15901796
- Abcc2 (ATP binding cassette subfamily C member 2): ISO PMID:17353665
- Slco1b3 (solute carrier organic anion transporter family member 1B3): ISO PMID:17353665
- Slco2b1 (solute carrier organic anion transporter family member 2B1): ISO PMID:17353665
- Ugt1a1 (UDP glucuronosyltransferase family 1 member A1): ISO PMID:17353665

Identifier: PW:0000729
Parent terms: is a statin drug pathway
